L-histidine degradation into L-glutamate in Mesonia algae

Class: Amino-acid degradation. Proteins placed by automatic annotation (unreviewed entries).

Sub-pathway: N-formimidoyl-L-glutamate from L-histidine
Step 1 of 3: histidine ammonia-lyase (EC 4.3.1.3). Genes: LX95_00979 (A0A2W7IVE8)
  L-histidine = trans-urocanate + NH4(+) [RHEA:21232]
Step 2 of 3: urocanate hydratase (EC 4.2.1.49). Genes: LX95_01174 (A0A2W7I3X4)
  4-imidazolone-5-propanoate = trans-urocanate + H2O [RHEA:13101]
Step 3 of 3: imidazolonepropionase (EC 3.5.2.7). Genes: hutI (LX95_00656, A0A2W7I637)
  4-imidazolone-5-propanoate + H2O = N-formimidoyl-L-glutamate [RHEA:23660]
